Galactose metabolism in Thermoleophilum album ATCC 35263
Subsystem of EMBL GEMs Thermoleophilum album ATCC 35263, a genome-scale metabolic model of Thermoleophilum album ATCC 35263. It holds 3 reactions and 2 genes.
The model file names no subsystems; reactions are grouped by the subsystem or pathway that their identifiers have in BiGG, VMH, KEGG or MetaCyc, so a group may be only a fragment of its pathway.

1. Galactose 1 phosphate uridylyltransferase, EC 2.7.7.64
   Alpha-D-Galactose 1-phosphate + H+ + UTP <=> Diphosphate + UDPgalactose  (cytosol)
   Genes: WP_093116278.1

2. Beta-glucuronidase (tryptophanyl)
   H2O + Tryptophanyl-beta-D-glucuronide => D-Glucuronate + H+ + L-Tryptophan  (cytosol)
   Genes: WP_093118434.1

3. Glucuronosyltransferase (tryptophanyl)
   L-Tryptophan + UDP-D-glucuronate <=> UDP + Tryptophanyl-beta-D-glucuronide  (cytosol)